# Vesicle trafficking > endocytic trafficking

Organism: Chlamydomonas reinhardtii
Source: MapMan bin assignment (PLAZA 5.0)

Vesicle trafficking > endocytic trafficking > ESCRT-mediated sorting (15):
- CHLRE_04g213450v5 (uncharacterized protein)
- CHLRE_13g577950v5 (uncharacterized protein)
- CHLRE_03g159750v5 (uncharacterized protein)
- CHLRE_02g079300v5 (uncharacterized protein)
- CHLRE_17g706650v5 (uncharacterized protein)
- CHLRE_02g076400v5 (uncharacterized protein)
- CHLRE_03g145227v5 (uncharacterized protein)
- CHLRE_07g324400v5 (uncharacterized protein)
- CHLRE_08g362550v5 (uncharacterized protein)
- CHLRE_17g735400v5 (uncharacterized protein)
- CHLRE_06g282200v5 (uncharacterized protein)
- CHLRE_16g678100v5 (uncharacterized protein)
- CHLRE_13g589700v5 (uncharacterized protein)
- CHLRE_03g188500v5 (uncharacterized protein)
- CHLRE_10g435400v5 (uncharacterized protein)

Vesicle trafficking > endocytic trafficking > Retromer-mediated protein recycling (8):
- CHLRE_01g021000v5 (uncharacterized protein)
- CHLRE_01g029650v5 (uncharacterized protein)
- CHLRE_02g095102v5 (uncharacterized protein)
- CHLRE_06g281050v5 (uncharacterized protein)
- CHLRE_07g326450v5 (uncharacterized protein)
- CHLRE_09g414200v5 (uncharacterized protein)
- CHLRE_10g462300v5 (uncharacterized protein)
- CHLRE_12g499900v5 (uncharacterized protein)

Vesicle trafficking > endocytic trafficking > ubiquitylated cargo adaptation (3):
- CHLRE_01g004350v5 (uncharacterized protein)
- CHLRE_01g024300v5 (uncharacterized protein)
- CHLRE_06g292000v5 (uncharacterized protein)

Vesicle trafficking > endocytic trafficking > endocytic recycling (2):
CHLRE_06g260950v5 CHLRE_12g557250v5

Identifier: 22.4
Parent bin: Vesicle trafficking
Child terms with annotated genes: Vesicle trafficking > endocytic trafficking > ESCRT-mediated sorting (15); Vesicle trafficking > endocytic trafficking > Retromer-mediated protein recycling (8); Vesicle trafficking > endocytic trafficking > ubiquitylated cargo adaptation (3); Vesicle trafficking > endocytic trafficking > endocytic recycling (2)
